One subsystem of AGORA2 Beduini massiliensis DSM 100188, a genome-scale metabolic model of Beduini massiliensis DSM 100188, version 2.01: 3 reactions and 8 genes.

1. prephenate dehydrogenase, EC 1.3.1.12
   Nicotinamide adenine dinucleotide + Prephenate => 3-(4-hydroxyphenyl)pyruvate + Carbon dioxide + Nicotinamide adenine dinucleotide - reduced  (cytosol)
   Genes: BN1225_RS04340 or BN1225_RS06590

2. Tyrosine Transaminase, EC 2.6.1.1, 2.6.1.5, 2.6.1.57, 2.6.1.9
   2-Oxoglutarate + L-tyrosine <=> 3-(4-hydroxyphenyl)pyruvate + L-glutamate  (cytosol)
   Genes: (BN1225_RS11300 or BN1225_RS08795 or BN1225_RS12915 or BN1225_RS05515 or BN1225_RS10665) or BN1225_RS00625

3. PrephenateNADP+ oxidoreductase(decarboxylating), EC 1.3.1.13
   Nicotinamide adenine dinucleotide phosphate + Prephenate => 3-(4-hydroxyphenyl)pyruvate + Carbon dioxide + Nicotinamide adenine dinucleotide phosphate - reduced  (cytosol)
   Genes: BN1225_RS04340

Subsystem: Tyrosine metabolism